Target: SAMD4B
Organism: Homo sapiens
Evidence: text mining, prediction, high-throughput screens or automatic expansion of pathway diagrams; not curated as such by hand
Identifier: Q5PRF9
Protein name: Protein Smaug homolog 2

Text-mined or predicted regulation:
Transcription factors without a cited paper, each regulates transcription of SAMD4B: CTCF, E2F1, EGR1, ESR1, ETS1, FOS, HNF4A, TFAP2C [PAZAR, DoRothEA confidence D]